MC5R
Organism: Pan troglodytes
Protein name: Melanocortin receptor 5

Ligands in cell-cell communication lists:
1. AGRP: listed by ConnectomeDB2025; inferred from the human pair; PMID 9892020
2. ASIP (Agouti-signaling protein): listed by ConnectomeDB2025; inferred from the human pair; PMID 9058374
3. POMC: listed by ConnectomeDB2025; inferred from the human pair; PMID 11785979, 7774675, 8185570